Organism: Brassica oleracea
Source: MapMan bin assignment (PLAZA 5.0)

Genes assigned to this bin (6):
BolC6t39193H, BolC2t06413H, BolC3t14288H, BolC3t13045H, BolC3t18277H, BolC6t38946H

MapMan bin: Protein homeostasis > proteolysis > metallopeptidase activities > M3-class metalloprotease
Identifier: 19.4.5.1
Parent bin: Protein homeostasis > proteolysis > metallopeptidase activities
